Organism: Hordeum vulgare subsp. vulgare. Proteins placed by automatic annotation (unreviewed entries).

Other members. Genes: F2DJD2, F2DR27, F2E5C3, LOC123408735 (A0A8I6WB62), LOC123419534 (A0A8I6WUN0), LOC123445763 (A0A8I6XBE3), LOC123395108 (A0A8I6XLS5), LOC123448150 (A0A8I6XYF1), LOC123425499 (A0A8I7B5H4)

Pathway: protein sumoylation (protein modification) in Hordeum vulgare subsp. vulgare.
